Organism: Gallus gallus

Inferred computationally, by protein orthology, from the curated human pathway; names of forms and residue numbers follow that pathway's proteins.

Steps (the source gives no order):

Step 1: RUNX2 binds SMAD1 in the nucleus
Equation: p-2S-SMAD1:p-2S-SMAD1:SMAD4 + RUNX2:CBFB => RUNX2:CBFB:p-2S-SMAD1:p-2S-SMAD1:SMAD4
Compartment: nucleoplasm
Where:
  p-2S-SMAD1:p-2S-SMAD1:SMAD4 = complex of Homologues of SMAD4, 2 phospho-SMAD1
  Homologues of SMAD4 = any of LOC121108244, SMAD4
  phospho-SMAD1: with O-phospho-L-serine at 463, O-phospho-L-serine at 465
  RUNX2:CBFB = complex of CBFB, RUNX2
  RUNX2:CBFB:p-2S-SMAD1:p-2S-SMAD1:SMAD4 = complex of p-2S-SMAD1:p-2S-SMAD1:SMAD4, RUNX2:CBFB
Evidence (PubMed): 20851880, 11779505, 11509558, 17215250
Follows, from another pathway: The phospho-R-Smad1/5/8:Co-Smad transfers to the nucleus

Step 2: RMB14 binds RUNX2
Equation: RBM14 + RUNX2 => RUNX2:RBM14
Compartment: nucleoplasm
Where:
  RUNX2:RBM14 = complex of RBM14, RUNX2
Evidence (PubMed): 19585539

Genes (sub-pathways included) (7): AR, CBFB, LOC121108244, RBM14, RUNX2, SMAD1, SMAD4

These steps make up the pathway: RUNX2 regulates bone development
Reactome R-GGA-8941326

Part of: Transcriptional regulation by RUNX2
Child pathways:
- RUNX2 regulates osteoblast differentiation

Evidence (PubMed): 9182764, 11230154, 15107406, 9182763, 9182762, 19585539, 9207800